A KEGG organism pathway
Organism: Debaryomyces hansenii (Eukaryotes > Fungi > Ascomycetes > Pichiomycetes)
Derived from the reference map by orthology, which does not show that the pathway is active here.

Reaction sequence 1:
Step 1: L-Glutamate => N-Acetyl-L-glutamate. Acetyl-CoA + L-Glutamate <=> CoA + N-Acetyl-L-glutamate (R00259, EC 2.3.1.1). Catalysed by amino-acid N-acetyltransferase: DEHA2A04708g; glutamate N-acetyltransferase / amino-acid N-acetyltransferase: DEHA2F19382g.
Step 2: N-Acetyl-L-glutamate => N-Acetyl-L-glutamate 5-phosphate. ATP + N-Acetyl-L-glutamate <=> ADP + N-Acetyl-L-glutamate 5-phosphate (R02649, EC 2.7.2.8). Catalysed by N-acetyl-gamma-glutamyl-phosphate reductase / acetylglutamate kinase: DEHA2F10736g.
Step 3: N-Acetyl-L-glutamate 5-phosphate => N-Acetyl-L-glutamate 5-semialdehyde. N-Acetyl-L-glutamate 5-semialdehyde + Orthophosphate + NADP+ <=> N-Acetyl-L-glutamate 5-phosphate + NADPH + H+ (R03443, EC 1.2.1.38). Catalysed by N-acetyl-gamma-glutamyl-phosphate reductase / acetylglutamate kinase: DEHA2F10736g.
Step 4: N-Acetyl-L-glutamate 5-semialdehyde => N-Acetylornithine. N-Acetylornithine + 2-Oxoglutarate <=> N-Acetyl-L-glutamate 5-semialdehyde + L-Glutamate (R02283, EC 2.6.1.11). Catalysed by acetylornithine aminotransferase: DEHA2C09042g.
Step 5: N-Acetylornithine <=> L-Ornithine. N-Acetylornithine + L-Glutamate <=> L-Ornithine + N-Acetyl-L-glutamate (R02282, EC 2.3.1.35). Catalysed by glutamate N-acetyltransferase / amino-acid N-acetyltransferase: DEHA2F19382g.

Reaction sequence 2:
Step 1: Carbamoyl phosphate + L-Ornithine => L-Citrulline. Carbamoyl phosphate + L-Ornithine <=> Orthophosphate + L-Citrulline (R01398, EC 2.1.3.3). Catalysed by ornithine carbamoyltransferase: DEHA2A06292g, DEHA2D03520g.
Step 2: L-Citrulline + L-Aspartate => N-(L-Arginino)succinate. ATP + L-Citrulline + L-Aspartate <=> AMP + Diphosphate + N-(L-Arginino)succinate (R01954, EC 6.3.4.5). Catalysed by argininosuccinate synthase: DEHA2B02420g.
Step 3: N-(L-Arginino)succinate => L-Arginine + Fumarate. N-(L-Arginino)succinate <=> Fumarate + L-Arginine (R01086, EC 4.3.2.1). Catalysed by argininosuccinate lyase: DEHA2C13662g.

Reaction sequence 3 (genes listed for only part of it):
Step 1: Ammonia => L-Glutamine. ATP + L-Glutamate + Ammonia <=> ADP + Orthophosphate + L-Glutamine (R00253, EC 6.3.1.2). Catalysed by glutamine synthetase: DEHA2G19140g.
Step 2: L-Glutamine => Carbamoyl phosphate. 2 ATP + L-Glutamine + HCO3- + H2O <=> 2 ADP + Orthophosphate + L-Glutamate + Carbamoyl phosphate (R00575, EC 6.3.5.5). Catalysed by carbamoyl-phosphate synthase large subunit: DEHA2C05412g; carbamoyl-phosphate synthase small subunit: DEHA2G02618g; carbamoyl-phosphate synthase / aspartate carbamoyltransferase: DEHA2A10384g.
Step 3: Carbamoyl phosphate => L-Citrulline. Reaction R01398 (DEHA2A06292g, DEHA2D03520g), as in step 1 of reaction sequence 2.
Step 4: L-Citrulline => N-(L-Arginino)succinate. Reaction R01954 (DEHA2B02420g), as in step 2 of reaction sequence 2.
Step 5: N-(L-Arginino)succinate => L-Arginine. Reaction R01086 (DEHA2C13662g), as in step 3 of reaction sequence 2.
Step 6: L-Arginine => CO2 + Ammonia. Reaction R13308. No gene is listed for this step.

Further reactions:
* L-Arginine => L-Ornithine + Urea. L-Arginine + H2O <=> L-Ornithine + Urea (R00551, EC 3.5.3.1). Catalysed by arginase: DEHA2G24706g.
* L-Glutamate <=> Ammonia. L-Glutamate + NAD+ + H2O <=> 2-Oxoglutarate + Ammonia + NADH + H+ (R00243, EC 1.4.1.2). Catalysed by glutamate dehydrogenase: DEHA2C10054g.
* L-Glutamate <=> Ammonia. L-Glutamate + NADP+ + H2O <=> 2-Oxoglutarate + Ammonia + NADPH + H+ (R00248, EC 1.4.1.4). Catalysed by glutamate dehydrogenase (NADP+): DEHA2C17204g.
* L-Glutamine => Ammonia. L-Glutamine + H2O <=> L-Glutamate + Ammonia (R00256, EC 6.3.5.5). Catalysed by carbamoyl-phosphate synthase large subunit: DEHA2C05412g; carbamoyl-phosphate synthase small subunit: DEHA2G02618g; carbamoyl-phosphate synthase / aspartate carbamoyltransferase: DEHA2A10384g.
* Urea <=> Urea-1-carboxylate. ATP + Urea + HCO3- <=> ADP + Orthophosphate + Urea-1-carboxylate (R00774, EC 6.3.4.6). Catalysed by urea carboxylase / allophanate hydrolase: DEHA2D07040g.
* Urea-1-carboxylate => CO2. Urea-1-carboxylate + H2O <=> 2 CO2 + 2 Ammonia (R00005, EC 3.5.1.54). Catalysed by urea carboxylase / allophanate hydrolase: DEHA2D07040g.
* 2-Oxoglutarate => L-Glutamate. L-Alanine + 2-Oxoglutarate <=> Pyruvate + L-Glutamate (R00258, EC 2.6.1.2). Catalysed by alanine transaminase: DEHA2B08382g.
* 2-Oxoglutarate => L-Glutamate. L-Aspartate + 2-Oxoglutarate <=> Oxaloacetate + L-Glutamate (R00355, EC 2.6.1.1). Catalysed by aspartate aminotransferase, cytoplasmic: DEHA2B02288g, DEHA2B03014g, DEHA2E03630g; aspartate aminotransferase, mitochondrial: DEHA2C05236g.

The pathway described above: Arginine biosynthesis - Debaryomyces hansenii
KEGG pathway dha00220
Class: Metabolism > Amino acid metabolism

Modules complete in this genome:
* Ornithine biosynthesis, glutamate => ornithine (M00028)
* Arginine biosynthesis, ornithine => arginine (M00844)
